Citrate cycle (TCA cycle) in Aeromonas dhakensis
Subsystem of 196024.108 (emmamglass/ProbioticsAndWomensHealth), a genome-scale metabolic model of Aeromonas dhakensis. It holds 13 reactions and 27 genes.
The model file names no subsystems; reactions are grouped by the subsystem or pathway that their identifiers have in BiGG, VMH, KEGG or MetaCyc, so a group may be only a fragment of its pathway.
Gene identifiers with a prefix, such as ahd:AI20_03285, appear to be sequence matches in KEGG and can belong to other species.

reaction | equation | compartment | EC | gene rule | PMID
Complex_II | Succinate + Q <=> QH2 + Fumarate | cytosol | 1.3.5.1 | ahd:AI20_03285 or ahd:AI20_03295 or caba:SBC2_75270 or adh:CK627_09685 or lhk:LHK_02418 or salg:BS332_21600 or paci:A4V11_08370 or ahd:AI20_09545 or ahd:AI20_09550 or ahd:AI20_09540 or ahd:AI20_09555 or aha:AHA_3210 | -
Fumarate Hydratase | L-Malate <=> H2O + Fumarate | cytosol | 4.2.1.2 | ahd:AI20_09160 or ahd:AI20_02900 or ccv:CCV52592_0433 | -
Succinate Thiokinase | ATP + CoA + Succinate <=> ADP + Phosphate + Succinyl-CoA | cytosol | 6.2.1.5 | orh:Ornrh_0738 or ahd:AI20_09525 or aha:AHA_1930 | -
2-oxoacid dehydrogenase family protein | Succinyl-CoA + Dihydrolipoamide-E <=> S-Succinyldihydrolipoamide-E + CoA | cytosol | 2.3.1.61 | ahd:AI20_09530 | -
2-oxoglutarate dehydrogenase E1 component, putative / oxoglutarate decarboxylase, putative / alpha-ketoglutaric dehydrogenase, putative | 3-Carboxy-1-hydroxypropyl-ThPP + Enzyme N6-(lipoyl)lysine <=> S-Succinyldihydrolipoamide-E + TPP | cytosol | 1.2.4.2 | ahd:AI20_09535 | -
2-Oxoglutarate Dehydrogenase E1 Component, Putative / Oxoglutarate Decarboxylase, Putative / Alpha-Ketoglutaric Dehydrogenase, Putative | 2-Oxoglutarate + TPP + H+ => 3-Carboxy-1-hydroxypropyl-ThPP + CO2 | cytosol | 1.2.4.2 | ahd:AI20_09535 | -
Malate Dehydrogenase (Nad) | NAD + L-Malate <=> NADH + Oxaloacetate + H+ | cytosol | 1.1.1.299, 1.1.1.37 | ahd:AI20_16040 | -
Citrate Synthase | H2O + Acetyl-CoA + Oxaloacetate => CoA + H+ + Citrate | cytosol | 2.3.3.1, 2.3.3.16, 2.3.3.3 | hau:Haur_2031 or aha:AHA_1922 | -
Aconitate Hydratase | Citrate <=> H2O + cis-Aconitate | cytosol | 4.2.1.3, 4.2.1.4 | ahd:AI20_21810 or hyf:DTO96_101282 | -
Aconitate Hydratase, Cytoplasmic, Putative / Citrate Hydro-Lyase/Aconitase, Putative | cis-Aconitate + H2O <=> Isocitrate | cytosol | 4.2.1.3 | ahd:AI20_21810 or hyf:DTO96_101282 | -
Isocitrate dehydrogenase (NAD+) | Isocitrate + NAD => NADH + CO2 + 2-Oxoglutarate | cytosol | 1.1.1.286, 1.1.1.41 | ahd:AI20_13455 | -
Isocitrate:Nadp+ Oxidoreductase | NADP + Isocitrate <=> NADPH + H+ + Oxalosuccinate | cytosol | 1.1.1.42 | adh:CK627_18970 | -
IDH (ambiguous) | Oxalosuccinate + H+ => CO2 + 2-Oxoglutarate | cytosol | 1.1.1.42, 4.1.1.- | adh:CK627_18970 | -